One subsystem of EMBL GEMs Cupriavidus necator N 1, a genome-scale metabolic model of Cupriavidus necator N 1: 45 reactions and 38 genes.
The model file names no subsystems; reactions are grouped by the subsystem or pathway that their identifiers have in BiGG, VMH, KEGG or MetaCyc, so a group may be only a fragment of its pathway.

reaction | equation | compartment | EC | gene rule | PMID
Arsenate reductase | Arsenate + 2 Reduced glutathione => Arsenite + Oxidized glutathione + H2O | cytosol | 1.20.4.1 | WP_013958334.1 | -
Calcium (Ca+2) transport out via proton antiport (periplasm) | Calcium [cytosol] + H+ [periplasm] => H+ [cytosol] + Calcium [periplasm] | several | - | WP_013953096.1 | -
Chloride transport out via proton antiport (2:1) (periplasm) | H+ [cytosol] + 2 Chloride [periplasm] => 2 Chloride [cytosol] + H+ [periplasm] | several | - | WP_013955609.1 | -
Cuprous Oxidase (Cu+1) | 4 Cu+ + 4 H+ + O2 => 4 Cu2+ + 2 H2O | periplasm | 1.16.3 | WP_013953795.1 | -
Copper transport in via permease (no H+) | Cu2+ [periplasm] => Cu2+ [cytosol] | several | - | WP_011615804.1 | -
Copper (Cu+2) ABC transporter (periplasm) | ATP [cytosol] + Cu2+ [cytosol] + H2O [cytosol] => ADP [cytosol] + H+ [cytosol] + Phosphate [cytosol] + Cu2+ [periplasm] | several | 3.6.3.4 | WP_041227967.1 | -
FMNH2-dependent monooxygenase | Reduced FMN + Isethionic acid + O2 => FMN + Glycolaldehyde + H+ + H2O + Sulfite | cytosol | 1.14.14.5 | WP_011615572.1 | -
FMNH2-dependent monooxygenase (methanesulfonate) | Reduced FMN + Methanesulfonate + O2 => Formaldehyde + FMN + H+ + H2O + Sulfite | cytosol | 1.14.14.5 | WP_011615572.1 | -
FMNH2-dependent monooxygenase (ethanesulfonate) | Ethanesulfonate + Reduced FMN + O2 => Acetaldehyde + FMN + H+ + H2O + Sulfite | cytosol | - | WP_011615572.1 | -
FMNH2-dependent monooxygenase (butanesulfonate) | Butanesulfonate + Reduced FMN + O2 => Butanal + FMN + H+ + H2O + Sulfite | cytosol | 1.14.14.5 | WP_011615572.1 | -
FMNH2-dependent monooxygenase (sulfoacetate) | Reduced FMN + O2 + Sulfoacetate => FMN + Glyoxylate + H+ + H2O + Sulfite | cytosol | - | WP_011615572.1 | -
Enterochelin transport (secretion periplasm) | Enterochelin [periplasm] + H+ [periplasm] => H+ [cytosol] + Enterochelin [extracellular space] | several | - | WP_013957285.1 or WP_013957705.1 | -
Magnesium (+2) transport in via diffusion | Magnesium [periplasm] => Magnesium [cytosol] | several | - | WP_013957984.1 | -
Magnesium (Mg+2) ABC transporter (ubtake, periplasm) | ATP [cytosol] + H2O [cytosol] + Magnesium [periplasm] => ADP [cytosol] + H+ [cytosol] + Magnesium [cytosol] + Phosphate [cytosol] | several | 3.6.3.2 | WP_013959814.1 | -
Molybdate transport via ABC system (periplasm) | ATP [cytosol] + H2O [cytosol] + Molybdate [periplasm] => ADP [cytosol] + H+ [cytosol] + Molybdate [cytosol] + Phosphate [cytosol] | several | 3.6.3.29 | WP_013957102.1 and WP_013957103.1 and WP_013957104.1 and WP_013957111.1 | -
Sodium transport out via proton antiport (cytoplasm to periplasm) | Sodium [cytosol] + H+ [periplasm] => H+ [cytosol] + Sodium [periplasm] | several | - | WP_013952867.1 or WP_013954027.1 or WP_013957562.1 | -
Ammonia reversible transport (periplasm) | Ammonium [periplasm] <=> Ammonium [cytosol] | several | - | none (spontaneous) | -
Nitrate transport in via nitrite antiport (periplasm) | Nitrite [cytosol] + Nitrate [periplasm] => Nitrate [cytosol] + Nitrite [periplasm] | several | - | WP_013953855.1 | -
NO transport (diffusion) | Nitric oxide [periplasm] <=> Nitric oxide [cytosol] | several | - | none (spontaneous) | -
O2 transport via diffusion (periplasm) | O2 [periplasm] <=> O2 [cytosol] | several | - | none (spontaneous) | -
Phosphate reversible transport via symport (periplasm) | H+ [periplasm] + Phosphate [periplasm] <=> H+ [cytosol] + Phosphate [cytosol] | several | - | WP_013957137.1 | -
Phosphate transport via ABC system (uptake, periplasm) | ATP [cytosol] + H2O [cytosol] + Phosphate [periplasm] => ADP [cytosol] + H+ [cytosol] + 2 Phosphate [cytosol] | several | 3.6.3.27 | WP_013957282.1 and WP_013957283.1 and WP_013957284.1 and WP_013957285.1 | -
Salmochelin S4 Fe III transport via ABC system periplasm | ATP [cytosol] + H2O [cytosol] + Salmochelin-S4-Fe-III [periplasm] => ADP [cytosol] + H+ [cytosol] + Phosphate [cytosol] + Salmochelin-S4-Fe-III [cytosol] | several | - | - | -
Salmochelin S4 Fe III reduction Fe III unloading | Reduced riboflavin + 2 Salmochelin-S4-Fe-III => 2 Fe2+ + 2 H+ + Riboflavin + 2 Salmochelin-S4 | cytosol | - | - | -
Iron (Fe+2) transport out via proton antiport (periplasm) | Fe2+ [cytosol] + H+ [periplasm] => H+ [cytosol] + Fe2+ [periplasm] | several | - | WP_041228229.1 | -
Iron (II) transport via ABC system (periplasm) | ATP [cytosol] + H2O [cytosol] + Fe2+ [periplasm] => ADP [cytosol] + Fe2+ [cytosol] + H+ [cytosol] + Phosphate [cytosol] | several | - | WP_013957214.1 or WP_013958055.1 or WP_013958089.1 | -
Iron (+2) transport in via permease (no H+) | Fe2+ [periplasm] => Fe2+ [cytosol] | several | - | WP_011615804.1 | -
Ferroxidase | 4 Fe2+ + 4 H+ + O2 => 4 Fe3+ + 2 H2O | periplasm | 1.16.3.1 | WP_013953795.1 | -
Iron (III) transport via ABC system (periplasm to cytoplasm) | ATP [cytosol] + H2O [cytosol] + Fe3+ [periplasm] => ADP [cytosol] + Fe3+ [cytosol] + H+ [cytosol] + Phosphate [cytosol] | several | 3.6.3.30 | WP_013951817.1 and WP_013955814.1 and WP_013955816.1 | -
Salmochelin S4 transport secretion periplasm | H+ [periplasm] + Salmochelin-S4 [periplasm] => H+ [cytosol] + Salmochelin-S4 [extracellular space] | several | - | - | -
Sulfate transport via ABC system (periplasm) | ATP [cytosol] + H2O [cytosol] + Sulfate [periplasm] => ADP [cytosol] + H+ [cytosol] + Phosphate [cytosol] + Sulfate [cytosol] | several | 3.6.3.25 | WP_013957102.1 and WP_013957103.1 and WP_013957104.1 and WP_013957111.1 | -
Thiosulfate transport via ABC system (periplasm) | ATP [cytosol] + H2O [cytosol] + Thiosulfate [periplasm] => ADP [cytosol] + H+ [cytosol] + Phosphate [cytosol] + Thiosulfate [cytosol] | several | 3.6.3.25 | WP_013957102.1 and WP_013957103.1 and WP_013957104.1 and WP_013957111.1 | -
Cadmium (Cd+2) transport out via proton antiport (periplasm) | Cadmium [cytosol] + H+ [periplasm] => H+ [cytosol] + Cadmium [periplasm] | several | - | WP_013955364.1 or WP_041228229.1 | -
Cadmium (+2) transport in via permease (no H+) | Cadmium [periplasm] => Cadmium [cytosol] | several | - | WP_011615804.1 | -
Cobalt (Co+2) transport out via proton antiport (periplasm) | Co2+ [cytosol] + H+ [periplasm] => H+ [cytosol] + Co2+ [periplasm] | several | - | WP_013955364.1 or WP_041228229.1 | -
Cobalt transport in via permease (no H+) | Co2+ [periplasm] => Co2+ [cytosol] | several | - | WP_011615804.1 or WP_013957984.1 | -
Potassium ABC transporter (periplasm) | ATP [cytosol] + H2O [cytosol] + Potassium [periplasm] => ADP [cytosol] + H+ [cytosol] + Potassium [cytosol] + Phosphate [cytosol] | several | 3.6.3.12 | WP_013952532.1 and WP_013952534.1 and WP_041228581.1 | -
Potassium transport out via proton antiport (periplasm) | Potassium [cytosol] + H+ [periplasm] => H+ [cytosol] + Potassium [periplasm] | several | - | WP_013952867.1 or WP_013955477.1 or WP_013957351.1 or WP_013958277.1 | -
Potassium transport in via proton symport (periplasm) | H+ [periplasm] + Potassium [periplasm] => H+ [cytosol] + Potassium [cytosol] | several | - | WP_013956433.1 | -
Manganese (Mn+2) transport out via proton antiport (periplasm) | Mn2+ [cytosol] + H+ [periplasm] => H+ [cytosol] + Mn2+ [periplasm] | several | - | WP_013955364.1 or WP_041228229.1 | -
Manganese transport in via permease (no H+) | Mn2+ [periplasm] => Mn2+ [cytosol] | several | - | WP_011615804.1 | -
Nickle (Ni+2) transport out via proton antiport (periplasm) | Nickel [cytosol] + H+ [periplasm] => H+ [cytosol] + Nickel [periplasm] | several | - | WP_013955364.1 or WP_041228229.1 | -
Nickel (+2) transport in via permease (no H+) | Nickel [periplasm] => Nickel [cytosol] | several | - | WP_013957984.1 | -
Zinc (Zn+2) transport out via proton antiport (periplasm) | Zinc [cytosol] + H+ [periplasm] => H+ [cytosol] + Zinc [periplasm] | several | - | WP_013955364.1 or WP_041228229.1 | -
Zinc transport in via permease (no H+) | Zinc [periplasm] => Zinc [cytosol] | several | - | WP_011615804.1 | -

Subsystem: Inorganic Ion Transport and Metabolism